L-kynurenine degradation in Roseibium album

Class: Amino-acid degradation. Proteins placed by automatic annotation (unreviewed entries).

Sub-pathway: L-alanine and anthranilate from L-kynurenine
Step 1 of 1: kynureninase (EC 3.7.1.3). Genes: kynU_2 (LA5096_05547, A0A0M7AWZ0)
  L-kynurenine + H2O = anthranilate + L-alanine + H(+) [RHEA:16813]
  3-hydroxy-L-kynurenine + H2O = 3-hydroxyanthranilate + L-alanine + H(+) [RHEA:25143]
